# RNA processing > pre-mRNA splicing > U2-type-intron-specific major spliceosome > U4/U6 small nuclear ribonucleoprotein particle (snRNP)

Organism: Eragrostis curvula
Source: MapMan bin assignment (PLAZA 5.0)

RNA processing > pre-mRNA splicing > U2-type-intron-specific major spliceosome > U4/U6 small nuclear ribonucleoprotein particle (snRNP) > protein factor (PRPF3) (1):
EJB05_44528

RNA processing > pre-mRNA splicing > U2-type-intron-specific major spliceosome > U4/U6 small nuclear ribonucleoprotein particle (snRNP) > protein factor (PRPF4) (1):
EJB05_06597

RNA processing > pre-mRNA splicing > U2-type-intron-specific major spliceosome > U4/U6 small nuclear ribonucleoprotein particle (snRNP) > protein factor (PRPF31) (5):
EJB05_03319, EJB05_03329, EJB05_03728, EJB05_03734, EJB05_19878

RNA processing > pre-mRNA splicing > U2-type-intron-specific major spliceosome > U4/U6 small nuclear ribonucleoprotein particle (snRNP) > protein factor (NHP2L1/SNU13) (3):
EJB05_45259, EJB05_19860, EJB05_45260

Identifier: 16.2.1.3
Parent bin: RNA processing > pre-mRNA splicing > U2-type-intron-specific major spliceosome
Child terms with annotated genes: RNA processing > pre-mRNA splicing > U2-type-intron-specific major spliceosome > U4/U6 small nuclear ribonucleoprotein particle (snRNP) > protein factor (PRPF3) (1); RNA processing > pre-mRNA splicing > U2-type-intron-specific major spliceosome > U4/U6 small nuclear ribonucleoprotein particle (snRNP) > protein factor (PRPF4) (1); RNA processing > pre-mRNA splicing > U2-type-intron-specific major spliceosome > U4/U6 small nuclear ribonucleoprotein particle (snRNP) > protein factor (PRPF31) (5); RNA processing > pre-mRNA splicing > U2-type-intron-specific major spliceosome > U4/U6 small nuclear ribonucleoprotein particle (snRNP) > protein factor (NHP2L1/SNU13) (3)
